Protein export - Enterococcus gilvus
KEGG pathway egv03060
Organism: Enterococcus gilvus (Prokaryotes > Bacteria > Bacilli > Enterococcus)
Derived from the reference map by orthology, which does not show that the pathway is active here.
Class: Genetic Information Processing > Folding, sorting and degradation

Genes
EGCR1_13575: preprotein translocase subunit SecY [K03076]
EGCR1_02715: preprotein translocase subunit SecE [K03073]
EGCR1_01490: preprotein translocase subunit SecG [K03075]
yajC (EGCR1_13945): preprotein translocase subunit YajC [K03210]
EGCR1_12450: protein translocase component YidC [K03217]
yidC (EGCR1_02070): membrane protein insertase YidC [K03217]
EGCR1_01655: preprotein translocase subunit SecA [K03070; EC 7.4.2.8]
EGCR1_07405: signal recognition particle protein [K03106; EC 3.6.5.4]
ffs (EGCR1_01140): signal recognition particle sRNA small type [K01983]
EGCR1_13705: signal recognition particle-docking protein FtsY [K03110]
arsA (EGCR1_18780): arsenical pump-driving ATPase [K01551; EC 7.3.2.7, 7.3.-.-]
lepB (EGCR1_17355): signal peptidase I [K03100; EC 3.4.21.89]
lepB (EGCR1_12680): signal peptidase I [K03100; EC 3.4.21.89]
lepB (EGCR1_05055): signal peptidase I [K03100; EC 3.4.21.89]
lepB (EGCR1_03970): signal peptidase I [K03100; EC 3.4.21.89]
lepB (EGCR1_02230): signal peptidase I [K03100; EC 3.4.21.89]
lepB (EGCR1_11850): signal peptidase I [K03100; EC 3.4.21.89]
lepB (EGCR1_14205): signal peptidase I [K03100; EC 3.4.21.89]
EGCR1_05405: signal peptidase II [K03101; EC 3.4.23.36]
EGCR1_09350: S26 family signal peptidase [K13280; EC 3.4.21.89]
